Organism: Olea europaea
Source: MapMan bin assignment (PLAZA 5.0)

Genes assigned to this bin (1):
- Oeu047268.1

MapMan bin: External stimuli response > pathogen > pattern-triggered immunity (PTI) network > nematode elicitor response > receptor protein kinase (NILR)
Identifier: 26.9.1.3.1
Parent bin: External stimuli response > pathogen > pattern-triggered immunity (PTI) network > nematode elicitor response
